Pathway: Methane metabolism - Gryllotalpicola protaetiae
KEGG pathway gry00680
Organism: Gryllotalpicola protaetiae (Prokaryotes > Bacteria > Actinomycetota > Gryllotalpicola)
Genes are placed on KEGG's reference pathway by orthology. The organism may not use every step.
Only part of this genome's gene assignments is listed here.
Class: Metabolism > Energy metabolism

Methane is metabolized principally by methanotrophs and methanogens in the global carbon cycle. Methanotrophs consume methane as the only source of carbon, while methanogens produce methane as a metabolic byproduct. Methylotrophs, which are microorganisms that can obtain energy for growth by oxidizing one-carbon compounds, such as methanol and methane, are situated between methanotrophs and methanogens. Methanogens can obtain energy for growth by converting a limited number of substrates to methane under anaerobic conditions. Three types of methanogenic pathways are known: CO2 to methane, methanol to methane, and acetate to methane. Methanogens use 2-mercaptoethanesulfonate (CoM; coenzyme M) as the terminal methyl carrier in methanogenesis and have four enzymes for CoM biosynthesis. Coenzyme B-Coenzyme M heterodisulfide reductase (Hdr), requiring for the final reaction steps of methanogenic pathway, is divided into two types: cytoplasmic HdrABC in most methanogens and membrane-bound HdrED in Methanosarcina species. In methanotrophs and methyltrophs methane is oxidized to form formaldehyde, which is at the diverging point for further oxidation to CO2 for energy source and assimilation for biosynthesis. There are three pathways that convert formaldehyde to C2 or C3 compounds: serine pathway, ribulose monophosphate pathway, and xylulose monophosphate pathway. The first two pathways are found in prokaryotes and the third is found in yeast. As a special case of methylotrophs, various amines can be used as carbon sources in trimethylamine metabolism.

## F420 biosynthesis, archaea (module M00378, partly present)
1. 5-Amino-6-(1-D-ribitylamino)uracil => 5-Amino-5-(4-hydroxybenzyl)-6-(D-ribitylimino)-5,6-dihydrouracil. 5-Amino-6-(1-D-ribitylamino)uracil + L-Tyrosine + S-Adenosyl-L-methionine <=> 5-Amino-5-(4-hydroxybenzyl)-6-(D-ribitylimino)-5,6-dihydrouracil + Iminoglycine + L-Methionine + 5'-Deoxyadenosine (R12161, EC 2.5.1.147). Catalysed by FO synthase: cofG (D7I44_06910).
2. 5-Amino-5-(4-hydroxybenzyl)-6-(D-ribitylimino)-5,6-dihydrouracil => 7,8-Didemethyl-8-hydroxy-5-deazariboflavin. 5-Amino-5-(4-hydroxybenzyl)-6-(D-ribitylimino)-5,6-dihydrouracil + S-Adenosyl-L-methionine <=> 7,8-Didemethyl-8-hydroxy-5-deazariboflavin + Ammonia + L-Methionine + 5'-Deoxyadenosine (R12162, EC 4.3.1.32). Catalysed by FO synthase: cofG.
3. New starting compound: (2S)-2-Phospholactate => (2S)-Lactyl-2-diphospho-5'-guanosine. (2S)-2-Phospholactate + GTP <=> (2S)-Lactyl-2-diphospho-5'-guanosine + Diphosphate (R09397, EC 2.7.7.68). Catalysed by 2-phospho-L-lactate/phosphoenolpyruvate guanylyltransferase: cofC (D7I44_06935).
4. (2S)-Lactyl-2-diphospho-5'-guanosine + 7,8-Didemethyl-8-hydroxy-5-deazariboflavin => Coenzyme F420-0. 7,8-Didemethyl-8-hydroxy-5-deazariboflavin + (2S)-Lactyl-2-diphospho-5'-guanosine <=> Coenzyme F420-0 + GMP (R09398, EC 2.7.8.28). Catalysed by LPPG:FO 2-phospho-L-lactate transferase: D7I44_06895.
5. Coenzyme F420-0 => Coenzyme F420-1. Coenzyme F420-0 + GTP + L-Glutamate <=> Coenzyme F420-1 + GDP + Orthophosphate (R09399, EC 6.3.2.31). Catalysed by coenzyme F420-0:L-glutamate ligase / coenzyme F420-1:gamma-L-glutamate ligase: cofE (D7I44_06940).
6. Coenzyme F420-1 => Coenzyme F420. Coenzyme F420-1 + GTP + L-Glutamate <=> Coenzyme F420 + GDP + Orthophosphate (R09400, EC 6.3.2.34). Catalysed by coenzyme F420-0:L-glutamate ligase / coenzyme F420-1:gamma-L-glutamate ligase: cofE.

## Serine biosynthesis, glycerate-3P => serine (module M00020, partly present)
1. 3-Phospho-D-glycerate => 3-Phosphonooxypyruvate. 3-Phospho-D-glycerate + NAD+ <=> 3-Phosphonooxypyruvate + NADH + H+ (R01513, EC 1.1.1.95). Catalysed by D-3-phosphoglycerate dehydrogenase / 2-oxoglutarate reductase: D7I44_01040.
2. 3-Phosphonooxypyruvate => O-Phospho-L-serine. Reaction R04173.
3. O-Phospho-L-serine => L-Serine. O-Phospho-L-serine + H2O <=> L-Serine + Orthophosphate (R00582, EC 3.1.3.3). Catalysed by phosphoserine phosphatase: serB (D7I44_15845).

## Further reactions
  Phosphoenolpyruvate => Oxaloacetate. Orthophosphate + Oxaloacetate <=> H2O + Phosphoenolpyruvate + CO2 (R00345, EC 4.1.1.31). Catalysed by phosphoenolpyruvate carboxylase: D7I44_03645.
  Acetate <=> Acetyl-CoA. ATP + Acetate + CoA <=> AMP + Diphosphate + Acetyl-CoA (R00235, EC 6.2.1.1). Catalysed by acetyl-CoA synthetase: acs (D7I44_12090).
  D-Fructose 1,6-bisphosphate => D-Fructose 6-phosphate. D-Fructose 1,6-bisphosphate + H2O <=> D-Fructose 6-phosphate + Orthophosphate (R00762, EC 3.1.3.11). Catalysed by fructose-1,6-bisphosphatase II: glpX (D7I44_12195).
  Phosphoenolpyruvate => Enolpyruvoyl-2-diphospho-5'-guanosine. Phosphoenolpyruvate + GTP <=> Enolpyruvoyl-2-diphospho-5'-guanosine + Diphosphate (R12646, EC 2.7.7.105). Catalysed by 2-phospho-L-lactate/phosphoenolpyruvate guanylyltransferase: cofC.
  Enolpyruvoyl-2-diphospho-5'-guanosine + 7,8-Didemethyl-8-hydroxy-5-deazariboflavin => Dehydro coenzyme F420-0. Enolpyruvoyl-2-diphospho-5'-guanosine + 7,8-Didemethyl-8-hydroxy-5-deazariboflavin <=> GMP + Dehydro coenzyme F420-0 (R12648, EC 2.7.8.28). Catalysed by LPPG:FO 2-phospho-L-lactate transferase: D7I44_06895.
  S-(Hydroxymethyl)glutathione => S-Formylglutathione. S-(Hydroxymethyl)glutathione + NAD+ <=> S-Formylglutathione + NADH + H+ (R06983, EC 1.1.1.284). Catalysed by S-(hydroxymethyl)glutathione dehydrogenase / alcohol dehydrogenase: D7I44_11550.
